Photosynthesis > photophosphorylation > linear electron flow > ferredoxin-NADP reductase (FNR) activity > FNR membrane-tethering > FNR-recruitment protein (TROL)
Solanum lycopersicum, MapMan bin assignment (PLAZA 5.0)

Identifier: 1.1.5.2.2.1
Parent bin: Photosynthesis > photophosphorylation > linear electron flow > ferredoxin-NADP reductase (FNR) activity > FNR membrane-tethering

Genes assigned to this bin (2):
- LOC101262961 (rhodanese-like domain-containing protein 4, chloroplastic)
- Solyc01g095670.4
